# Prodigiosin biosynthesis - Serratia sp. AS12
KEGG pathway srs00333
Organism: Serratia sp. AS12 (Prokaryotes > Bacteria > Enterobacteria > Serratia)
Projected from a reference pathway through KEGG orthologs, so not all of it need apply to this organism.
Class: Metabolism > Biosynthesis of other secondary metabolites

Prodiginines are red-pigmented natural antibiotics that are produced as secondary metabolites and have received renewed attention because of potential clinical interests. In Serratia sp. or actinomycetes such as Streptomyces coelicolor, the tripyrrole molecules of prodigiosin and undecylprodigiosin are formed by the condensation of 4-methoxy-2,2'-bipyrrole-5-carbaldehyde and either 2-methyl-3-n-amyl-pyrrole or 2-undecylpyrrole. The Serratia pig gene cluster and the Streptomyces red gene cluster responsible for these biosynthesis pathways have been identified.

## Prodigiosin biosynthesis, L-proline => prodigiosin (module M00837, complete in this genome)
1. L-Proline => L-Prolyl-[pcp]. L-Proline + Peptidyl-carrier protein + ATP <=> L-Prolyl-[pcp] + AMP + Diphosphate (R06746, EC 6.2.1.53). Catalysed by L-proline---[L-prolyl-carrier protein] ligase: SerAS12_1745; peptidyl carrier protein: SerAS12_1747.
2. L-Prolyl-[pcp] => Pyrrole-2-carbonyl-[pcp]. L-Prolyl-[pcp] + 2 Electron-transferring flavoprotein <=> Pyrrole-2-carbonyl-[pcp] + 2 Reduced electron-transferring flavoprotein (R06747, EC 1.3.8.14). Catalysed by L-prolyl-PCP dehydrogenase: SerAS12_1753.
3. Pyrrole-2-carbonyl-[pcp] => Pyrrolyl-2-carboxyl-S-[acyl-carrier protein]. Pyrrole-2-carbonyl-[pcp] + Acyl-carrier protein <=> Pyrrolyl-2-carboxyl-S-[acyl-carrier protein] + Peptidyl-carrier protein (R11665, EC 2.3.1.-). Catalysed by beta-ketoacyl ACP synthase: SerAS12_1744.
4. Pyrrolyl-2-carboxyl-S-[acyl-carrier protein] => 4-Hydroxy-2,2'-bipyrrole-5-methanol. Pyrrolyl-2-carboxyl-S-[acyl-carrier protein] + Malonyl-CoA + L-Serine <=> 4-Hydroxy-2,2'-bipyrrole-5-methanol + CoA + Acyl-carrier protein + 2 CO2 + H2O (R11667). Catalysed by 4-hydroxy-2,2'-bipyrrole-5-methanol synthase: SerAS12_1746.
5. 4-Hydroxy-2,2'-bipyrrole-5-methanol => 4-Hydroxy-2,2'-bipyrrole-5-carbaldehyde. 4-Hydroxy-2,2'-bipyrrole-5-methanol + NADP+ <=> 4-Hydroxy-2,2'-bipyrrole-5-carbaldehyde + NADPH + H+ (R11668). Catalysed by 4-hydroxy-2,2'-bipyrrole-5-methanol dehydrogenase: SerAS12_1741. Alternatively: 4-Hydroxy-2,2'-bipyrrole-5-methanol + NAD+ <=> 4-Hydroxy-2,2'-bipyrrole-5-carbaldehyde + NADH + H+ (R11669). Catalysed by 4-hydroxy-2,2'-bipyrrole-5-methanol dehydrogenase: SerAS12_1741.
6. 4-Hydroxy-2,2'-bipyrrole-5-carbaldehyde => 4-Methoxy-2,2'-bipyrrole-5-carbaldehyde. 4-Hydroxy-2,2'-bipyrrole-5-carbaldehyde + S-Adenosyl-L-methionine <=> 4-Methoxy-2,2'-bipyrrole-5-carbaldehyde + S-Adenosyl-L-homocysteine (R11670, EC 2.1.1.-). Catalysed by 4-hydroxy-2,2'-bipyrrole-5-carbaldehyde O-methyltransferase: SerAS12_1748.
7. New starting compound: trans-2-Octenal => (S)-3-Acetyloctanal. Pyruvate + trans-2-Octenal <=> (S)-3-Acetyloctanal + CO2 (R11141, EC 2.2.1.12). Catalysed by 3-acetyloctanal synthase: SerAS12_1750.
8. (S)-3-Acetyloctanal => 2-Methyl-3-n-amyl-dihydropyrrole. (S)-3-Acetyloctanal + Amino acid <=> 2-Methyl-3-n-amyl-dihydropyrrole + 2-Oxo acid (R11672, EC 2.6.1.-). Catalysed by 3-acetyloctanal aminotransferase: SerAS12_1749.
9. 2-Methyl-3-n-amyl-dihydropyrrole => 2-Methyl-3-n-amyl-pyrrole. 2-Methyl-3-n-amyl-dihydropyrrole + FAD <=> 2-Methyl-3-n-amyl-pyrrole + FADH2 (R11661). Catalysed by 2-methyl-3-n-amyl-dihydropyrrolel dehydrogenase: SerAS12_1752.
10. 4-Methoxy-2,2'-bipyrrole-5-carbaldehyde + 2-Methyl-3-n-amyl-pyrrole => Prodigiosin. 4-Methoxy-2,2'-bipyrrole-5-carbaldehyde + 2-Methyl-3-n-amyl-pyrrole + ATP <=> Prodigiosin + ADP + Orthophosphate (R11662). Catalysed by prodigiosin/undecylprodigiosin synthetase: SerAS12_1751.

## Further reactions
- 4-Methoxy-2,2'-bipyrrole-5-carbaldehyde + 2-Undecylpyrrole => Undecylprodigiosin. 4-Methoxy-2,2'-bipyrrole-5-carbaldehyde + 2-Undecylpyrrole + ATP <=> Undecylprodigiosin + ADP + Orthophosphate (R11673). Catalysed by prodigiosin/undecylprodigiosin synthetase: SerAS12_1751.
- Malonyl-CoA => Dodecanoyl-[acyl-carrier protein]. Malonyl-CoA + Acetyl-CoA <=> Dodecanoyl-[acyl-carrier protein] (R11671). Catalysed by 3-oxoacyl-[acyl-carrier protein] reductase: SerAS12_0087, SerAS12_0559, SerAS12_0826, SerAS12_1851, SerAS12_3922, SerAS12_4280, SerAS12_4542; [acyl-carrier-protein] S-malonyltransferase: SerAS12_1850.

## Compounds on the reference map, across all species
Malonyl-CoA; L-Proline; Dodecanoic acid; Dodecanoyl-[acyl-carrier protein]; Undecylprodigiosin; L-Prolyl-[pcp]; Pyrrole-2-carbonyl-[pcp]; trans-2-Octenal; (S)-3-Acetyloctanal; Prodigiosin; Pyrrolyl-2-carboxyl-S-[acyl-carrier protein]; 4-Hydroxy-2,2'-bipyrrole-5-methanol; 4-Hydroxy-2,2'-bipyrrole-5-carbaldehyde; 4-Methoxy-2,2'-bipyrrole-5-carbaldehyde; 2-Methyl-3-n-amyl-dihydropyrrole; 2-Methyl-3-n-amyl-pyrrole; 4-Keto-2-undecylpyrroline; 2-Undecylpyrrole

## Modules complete in this genome
- Prodigiosin biosynthesis, L-proline => prodigiosin (M00837)

## Related pathways
- Arginine and proline metabolism; Pyruvate metabolism
